NAD(+) biosynthesis in Candidatus Methylomirabilis limnetica

Class: Cofactor biosynthesis. Proteins placed by automatic annotation (unreviewed entries).

Sub-pathway: iminoaspartate from L-aspartate (oxidase route)
Step 1 of 1: L-aspartate oxidase (EC 1.4.3.16). Genes: nadB (CLG94_10375, A0A2T4TW16)
  L-aspartate + O2 = iminosuccinate + H2O2 [RHEA:25876]

Sub-pathway: quinolinate from iminoaspartate
Step 1 of 1: quinolinate synthase (EC 2.5.1.72). Genes: nadA (CLG94_10365, A0A2T4TW12)
  iminosuccinate + dihydroxyacetone phosphate = quinolinate + phosphate + 2 H2O + H(+) [RHEA:25888]

Sub-pathway: nicotinate D-ribonucleotide from quinolinate
Step 1 of 1: nicotinate-nucleotide diphosphorylase (carboxylating) (EC 2.4.2.19). Genes: nadC (CLG94_10370, A0A2T4TW23)
  nicotinate beta-D-ribonucleotide + CO2 + diphosphate = quinolinate + 5-phospho-alpha-D-ribose 1-diphosphate + 2 H(+) [RHEA:12733]

Sub-pathway: deamido-NAD(+) from nicotinate D-ribonucleotide
Step 1 of 1: nicotinate-nucleotide adenylyltransferase (EC 2.7.7.18). Genes: nadD (CLG94_08590, A0A2T4TXT3)
  nicotinate beta-D-ribonucleotide + ATP + H(+) = deamido-NAD(+) + diphosphate [RHEA:22860]

Sub-pathway: NAD(+) from deamido-NAD(+) (ammonia route)
Step 1 of 1: NAD(+) synthase (EC 6.3.1.5). Genes: nadE (CLG94_00145, A0A2T4U1L7)
  deamido-NAD(+) + NH4(+) + ATP = AMP + diphosphate + NAD(+) + H(+) [RHEA:21188]
